MapMan bin: Protein modification > phosphorylation > TKL protein kinase superfamily > MLK protein kinase families > protein kinase (MLK-PP2C)
Species: Tarenaya hassleriana
Database: MapMan bin assignment (PLAZA 5.0)
Identifier: 18.4.1.31.3
Parent bin: Protein modification > phosphorylation > TKL protein kinase superfamily > MLK protein kinase families

Genes assigned to this bin (1):
- THA.LOC104814580
